Organism: Triticum dicoccoides
Source: MapMan bin assignment (PLAZA 5.0)

Genes assigned to this bin (2):
- TRIDC1AG022720
- TRIDC1BG027610

MapMan bin: Protein biosynthesis > translation initiation > mRNA loading > eIF-iso4F unwinding complex > component eIF-iso4E
Identifier: 17.4.2.4.1
Parent bin: Protein biosynthesis > translation initiation > mRNA loading > eIF-iso4F unwinding complex
